A KEGG organism pathway
Organism: Desulfoscipio sp. L (Prokaryotes > Bacteria > Clostridia > Desulfoscipio)
Derived from the reference map by orthology, which does not show that the pathway is active here.
Only part of this genome's gene assignments is listed here.

[Reactions]
* Carbamoyl phosphate => L-Citrulline. Carbamoyl phosphate + L-Ornithine <=> Orthophosphate + L-Citrulline (R01398, EC 2.1.3.3). Catalysed by ornithine carbamoyltransferase: argF (ABDB91_02400).

This pathway is Arginine biosynthesis - Desulfoscipio sp. L.
KEGG pathway desl00220
Class: Metabolism > Amino acid metabolism
